# Protein modification > phosphorylation > CMGC protein kinase superfamily > protein kinase (DYRK)

Organism: Capsicum annuum
Source: MapMan bin assignment (PLAZA 5.0)

Genes assigned to this bin (6):
CAN.G656.26, CAN.G732.30, CAN.G17.6, CAN.G637.22, CAN.G65.82, CAN.G65.81

Identifier: 18.4.3.3
Parent bin: Protein modification > phosphorylation > CMGC protein kinase superfamily
